Menaquinone biosynthesis in Plasticicumulans acidivorans

Class: Quinol/quinone metabolism. Proteins placed by automatic annotation (unreviewed entries).

Sub-pathway: menaquinol from 1,4-dihydroxy-2-naphthoate
Step 2 of 2: demethylmenaquinone methyltransferase (EC 2.1.1.163); 2-methoxy-6-polyprenyl-1,4-benzoquinol methylase (EC 2.1.1.201). Genes: ubiE (C7443_102512, A0A317MZV4)
  a 2-demethylmenaquinol + S-adenosyl-L-methionine = a menaquinol + S-adenosyl-L-homocysteine + H(+) [RHEA:42640]
  a 2-methoxy-6-(all-trans-polyprenyl)benzene-1,4-diol + S-adenosyl-L-methionine = a 5-methoxy-2-methyl-3-(all-trans-polyprenyl)benzene-1,4-diol + S-adenosyl-L-homocysteine + H(+) [RHEA:28286]

Not placed at a step:
Member: 1,4-dihydroxy-2-naphthoyl-CoA synthase (EC 4.1.3.36). Genes: menB (C7443_106263, A0A317MUH3)
  2-succinylbenzoyl-CoA + H(+) = 1,4-dihydroxy-2-naphthoyl-CoA + H2O [RHEA:26562]
